Organism: Elaeis guineensis
Source: MapMan bin assignment (PLAZA 5.0)

Genes assigned to this bin (1):
- p5.00_sc00009_p0029

MapMan bin: Photosynthesis > photophosphorylation > photosystem II > assembly > assembly factor (LPA1)
Identifier: 1.1.1.3.1
Parent bin: Photosynthesis > photophosphorylation > photosystem II > assembly
